Organism: Avicennia marina
Source: MapMan bin assignment (PLAZA 5.0)

Genes assigned to this bin (3):
- MSTRG.14226
- MSTRG.6672
- MSTRG.14957

MapMan bin: Phytohormone action > brassinosteroid > perception and signal transduction > scaffold protein (TTL)
Identifier: 11.3.2.5
Parent bin: Phytohormone action > brassinosteroid > perception and signal transduction
